A KEGG organism pathway
Organism: Pararhodospirillum photometricum (Prokaryotes > Bacteria > Alphaproteobacteria > Pararhodospirillum)
Genes are placed on KEGG's reference pathway by orthology. The organism may not use every step.

[Genes]
  RSPPHO_00019: preprotein translocase subunit SecE [K03073]
  RSPPHO_00125: sec-independent protein translocase protein TatC [K03118]
  tatB (RSPPHO_00126): Sec-independent protein translocase protein tatB homolog [K03117]
  RSPPHO_00127: sec-independent protein translocase protein TatA [K03116]
  RSPPHO_00621: preprotein translocase subunit SecG [K03075]
  secA (RSPPHO_00851): Protein translocase subunit secA [K03070; EC 7.4.2.8]
  RSPPHO_01242: preprotein translocase subunit SecY [K03076]
  RSPPHO_01605: type IV secretion system protein VirD4 [K03205; EC 7.4.2.8]
  RSPPHO_01730: fused signal recognition particle receptor [K03110]
  RSPPHO_01810: YidC/Oxa1 family membrane protein insertase [K03217]
  traG (RSPPHO_01976): Conjugal transfer protein [K03205; EC 7.4.2.8]
  RSPPHO_02116: Signal recognition particle subunit FFH\/SRP54 (Srp54) [K03106; EC 3.6.5.4]
  RSPPHO_02162: SecD/SecF fusion protein [K12257]
  secB (RSPPHO_02516): Protein-export protein secB [K03071]
  RSPPHO_02911: outer membrane protein [K12340]
  RSPPHO_02944: preprotein translocase subunit SecF [K03074]
  RSPPHO_02945: preprotein translocase subunit SecD [K03072]
  RSPPHO_02946: preprotein translocase subunit YajC [K03210]

[Compounds on the reference map, across all species]
ATP

This pathway is Bacterial secretion system - Pararhodospirillum photometricum.
KEGG pathway rpm03070
Class: Environmental Information Processing > Membrane transport

Gram-negative bacteria secrete a wide range of proteins whose functions include biogenesis of organelles, such as pilli and flagella, nutrient acquisition, virulence, and efflux of drugs and other toxins. Six distinct secretion systems have been shown to mediate protein export through the inner and outer membranes of Gram-negative bacteria. These pathways are highly conserved throughout the Gram-negative bacterial species. In Gram-positive bacteria, secreted proteins are commonly translocated across the single membrane by the Sec pathway or the two-arginine (Tat) pathway.
